Methanogenesis from methylamine in Methanolobus halotolerans

Class: One-carbon metabolism. Proteins placed by automatic annotation (unreviewed entries).

Member: [methylamine--corrinoid protein] Co-methyltransferase (EC 2.1.1.248). Genes: CUN85_08160 (A0A4E0QZ49)
  Co(I)-[methylamine-specific corrinoid protein] + methylamine + H(+) = methyl-Co(III)-[methylamine-specific corrinoid protein] + NH4(+) [RHEA:26059]
